Organism: Hydrogenothermus marinus. Proteins placed by automatic annotation (unreviewed entries).

Member: molybdopterin molybdotransferase (EC 2.10.1.1). Genes: CLV39_0132 (A0A3M0BMM5)
  adenylyl-molybdopterin + molybdate = Mo-molybdopterin + AMP + H(+) [RHEA:35047]
Member: GTP 3',8-cyclase (EC 4.1.99.22). Genes: moaA (CLV39_1579, A0A3M0B5S9)
  GTP + AH2 + S-adenosyl-L-methionine = (8S)-3',8-cyclo-7,8-dihydroguanosine 5'-triphosphate + 5'-deoxyadenosine + L-methionine + A + H(+) [RHEA:49576]
Member: cyclic pyranopterin monophosphate synthase (EC 4.6.1.17). Genes: CLV39_0350 (A0A3M0BMG0)
  (8S)-3',8-cyclo-7,8-dihydroguanosine 5'-triphosphate = cyclic pyranopterin phosphate + diphosphate [RHEA:49580]
Other members. Genes: CLV39_1018 (A0A3M0BG50)

Pathway: molybdopterin biosynthesis (cofactor biosynthesis) in Hydrogenothermus marinus.
